# Acarbose and validamycin biosynthesis - Streptomyces incarnatus
KEGG pathway sinn00525
Organism: Streptomyces incarnatus (Prokaryotes > Bacteria > Actinomycetota > Streptomyces)
Derived from the reference map by orthology, which does not show that the pathway is active here.
Class: Metabolism > Biosynthesis of other secondary metabolites

Reactions:
- Acarbose => Acarbose 7IV-phosphate. ATP + Acarbose <=> ADP + Acarbose 7IV-phosphate (R11184, EC 2.7.1.187). Catalysed by acarbose 7IV-phosphotransferase: ABB07_05070.
- D-Glucose 1-phosphate => dTDP-glucose. dTTP + D-Glucose 1-phosphate <=> Diphosphate + dTDP-glucose (R02328, EC 2.7.7.24). Catalysed by glucose-1-phosphate thymidylyltransferase: ABB07_36800.
- dTDP-glucose => dTDP-4-oxo-6-deoxy-D-glucose. dTDP-glucose <=> dTDP-4-oxo-6-deoxy-D-glucose + H2O (R06513, EC 4.2.1.46). Catalysed by dTDP-glucose 4,6-dehydratase: ABB07_02855, ABB07_18100, ABB07_34395, ABB07_36795.
